Cobalamine/B12 biosynthesis in Clostridium ultunense Esp

Genome GCF_900120235.1 (Tissierellia); 17 of 24 orthologous groups present.

- CobJ, Precorrin-3B methylase (COG1010; EC 2.1.1.131): CUESP1_RS10320 (WP_005584655.1, 240 aa)
  precorrin-3B + S-adenosyl-L-methionine = precorrin-4 + S-adenosyl-L-homocysteine + 3 H(+)
- CobM, Precorrin-4 methylase (COG2875; EC 2.1.1.133;EC 2.1.1.271): CUESP1_RS10330 (WP_005584657.1, 251 aa)
  precorrin-4 + S-adenosyl-L-methionine = precorrin-5 + S-adenosyl-L-homocysteine; Co-precorrin-4 + S-adenosyl-L-methionine = Co-precorrin-5A + S-adenosyl-L-homocysteine + H(+)
- CobK, Precorrin-6x reductase (COG2099; EC 1.3.1.54): CUESP1_RS10315 (WP_109840652.1, 243 aa)
  precorrin-6B + NADP(+) = precorrin-6A + NADPH + 2 H(+)
- CobL, Precorrin-6B methylase 1 (COG2241; EC 2.1.1.132): CUESP1_RS10340 (WP_005584659.1, 196 aa)
  precorrin-6B + 2 S-adenosyl-L-methionine = precorrin-8X + 2 S-adenosyl-L-homocysteine + CO2 + 3 H(+)
- CobL, Precorrin-6B methylase 2 (COG2242; EC 2.1.1.132): CUESP1_RS10335 (WP_005584658.1, 182 aa)
  precorrin-6B + 2 S-adenosyl-L-methionine = precorrin-8X + 2 S-adenosyl-L-homocysteine + CO2 + 3 H(+)
- CobH, Precorrin-8X methylmutase CbiC/CobH (COG2082; EC 5.4.99.61): CUESP1_RS10350 (WP_109840654.1, 206 aa)
  precorrin-8X + 3 H(+) = hydrogenobyrinate
- CobB, Cobyrinic acid a,c-diamide synthase (COG1797; EC 6.3.5.9;EC6.3.5.11): CUESP1_RS10355 (WP_005584661.1, 435 aa)
  hydrogenobyrinate + 2 L-glutamine + 2 ATP + 2 H2O = hydrogenobyrinate a,c-diamide + 2 L-glutamate + 2 ADP + 2 phosphate + 2 H(+); cob(II)yrinate + 2 L-glutamine + 2 ATP + 2 H2O = cob(II)yrinate a,c diamide + 2 L-glutamate + 2 ADP + 2 phosphate + 2 H(+)
- CobN, Cobalamin biosynthesis protein CobN, Mg-chelatase (COG1429; EC 6.6.1.2): CUESP1_RS10425 (WP_005583037.1, 1249 aa)
  hydrogenobyrinate a,c-diamide + Co(2+) + ATP + H2O = cob(II)yrinate a,c diamide + ADP + phosphate + 5 H(+)
- BtuR, ATP:corrinoid adenosyltransferase (COG2109; EC 2.5.1.17): CUESP1_RS06495 (WP_208754699.1, 143 aa), CUESP1_RS17090 (WP_279386031.1, 20 aa)
  (1) 2 cob(II)alamin + reduced [electron-transfer flavoprotein] + 2 ATP = 2 adenosylcob(III)alamin + 2 triphosphate + oxidized [electron-transfer flavoprotein] + 3 H(+). (2) 2 cob(II)yrinate a,c diamide + reduced [electron-transfer flavoprotein] + 2 ATP = 2 adenosylcob(III)yrinate a,c-diamide + 2 triphosphate + oxidized [electron-transfer flavoprotein] + 3 H(+)
- PduO, Cob(II)alamin adenosyltransferase (COG2096; EC 2.5.1.17): CUESP1_RS14405 (WP_005587640.1, 176 aa)
  (1) 2 cob(II)alamin + reduced [electron-transfer flavoprotein] + 2 ATP = 2 adenosylcob(III)alamin + 2 triphosphate + oxidized [electron-transfer flavoprotein] + 3 H(+). (2) 2 cob(II)yrinate a,c diamide + reduced [electron-transfer flavoprotein] + 2 ATP = 2 adenosylcob(III)yrinate a,c-diamide + 2 triphosphate + oxidized [electron-transfer flavoprotein] + 3 H(+)
- CobQ, Cobyric acid synthase (COG1492; EC 6.3.5.10): CUESP1_RS10370 (WP_005584664.1, 280 aa)
  adenosylcob(III)yrinate a,c-diamide + 4 L-glutamine + 4 ATP + 4 H2O = adenosylcob(III)yrate + 4 L-glutamate + 4 ADP + 4 phosphate + 4 H(+)
- CbiB, Cobalamin biosynthesis protein CobD/CbiB (COG1270; EC 6.3.1.10): CUESP1_RS10365 (WP_005584663.1, 316 aa)
  (1) (R)-1-aminopropan-2-yl phosphate + adenosylcob(III)yrate + ATP = adenosylcob(III)inamide phosphate + ADP + phosphate + H(+). (2) (R)-1-aminopropan-2-ol + adenosylcob(III)yrate + ATP = adenosylcob(III)inamide + ADP + phosphate + H(+)
- CobU, Adenosyl cobinamide kinase/adenosyl cobinamide phosphate guanylyltransferase (COG2087; EC 2.7.7.62;EC 2.7.1.156): CUESP1_RS10470 (WP_005588158.1, 178 aa)
  adenosylcob(III)inamide phosphate + GTP + H(+) = adenosylcob(III)inamide-GDP + diphosphate; (1) adenosylcob(III)inamide + GTP = adenosylcob(III)inamide phosphate + GDP + H(+). (2) adenosylcob(III)inamide + ATP = adenosylcob(III)inamide phosphate + ADP + H(+)
- CobS, Cobalamin synthase CobS (adenosylcobinamide-GDP ribazoletransferase) (COG0368; EC 2.7.8.26): CUESP1_RS10465 (WP_005583028.1, 254 aa)
  (1) alpha-ribazole + adenosylcob(III)inamide-GDP = adenosylcob(III)alamin + GMP + H(+). (2) alpha-ribazole 5'-phosphate + adenosylcob(III)inamide-GDP = adenosylcob(III)alamin 5'-phosphate + GMP + H(+)
- CbiK, Cobalamin biosynthesis protein CbiK, Co2+ chelatase (COG4822; EC 4.99.1.3): CUESP1_RS10385 (WP_005584668.1, 258 aa)
  (1) Co-sirohydrochlorin + 2 H(+) = sirohydrochlorin + Co(2+). (2) Co-precorrin-2 + 3 H(+) = precorrin-2 + Co(2+)
- CbiG, Cobalt-precorrin 5A hydrolase (COG2073; EC 3.7.1.12): CUESP1_RS10325 (WP_109840653.1, 337 aa)
  Co-precorrin-5A + H2O = Co-precorrin-5B + acetaldehyde + H(+)
- CbiD, Cobalt-precorrin-5B methyltransferase (COG1903; EC 2.1.1.195): CUESP1_RS10345 (WP_005584660.1, 358 aa)
  Co-precorrin-5B + S-adenosyl-L-methionine = Co-precorrin-6A + S-adenosyl-L-homocysteine
Not found in this genome: CysG (COG0007), CobF (COG2243), CobT2 (COG4547), CobY (COG2266), SirB (COG2138), CobT (COG2038), CbiZ (COG1865)
